EMBL GEMs Roseivivax halodurans JCM 10272: Amino acids and related molecules
Organism: Roseivivax halodurans JCM 10272
12 reactions and 8 genes.
The model file names no subsystems; reactions are grouped by the subsystem or pathway that their identifiers have in BiGG, VMH, KEGG or MetaCyc, so a group may be only a fragment of its pathway.

1. Arginase, EC 3.5.3.1
   L-Arginine + H2O => Urea + L Ornithine  (cytosol)
   Genes: WP_037263145.1

2. Ornithine carbamoyltransferase, EC 2.1.3.3
   Carbamoyl phosphate + L Ornithine <=> L-Citrulline + H+ + Phosphate  (cytosol)
   Genes: WP_037263587.1

3. Dihydroxy acid dehydratase  2 3 dihydroxy 3 methylpentanoate
   (R)-2,3-Dihydroxy-3-methylpentanoate => H2O + R 2 Oxo 3 methylpentanoate  (cytosol)
   Genes: WP_037263523.1

4. Isoleucine dehydrogenase, EC 1.4.1.20, 1.4.1.9
   H2O + L-Isoleucine + NAD+ <=> H+ + NADH + Ammonium + R 2 Oxo 3 methylpentanoate  (cytosol)

5. Gamma glutamyltransferase, EC 3.4.19, 3.4.19.13
   Reduced glutathione + H2O <=> Cys-Gly + L-Glutamate  (extracellular space)
   Genes: WP_037256893.1

6. Histidinol phosphate transaminase, EC 2.6.1.9
   L-Glutamate + 3-(Imidazol-4-yl)-2-oxopropyl phosphate => 2-Oxoglutarate + H+ + L-Histidinol phosphate  (cytosol)
   Genes: WP_037259274.1

7. Imidazolonepropionase, EC 3.5.2, 3.5.2.7
   H2O + 4-Imidazolone-5-propanoate => N-Formimidoyl-L-glutamate  (cytosol)

8. Tryptophanase  L cysteine, EC 4.4.1.1, 4.4.1.28, 4.4.1.8
   L-Cysteine + H2O => H+ + Hydrogen sulfide + Ammonium + Pyruvate  (cytosol)
   Genes: WP_037262947.1

9. L methionine R oxide reductase  trdrd
   Reduced thioredoxin + L methionine R oxide => H2O + L-Methionine + Oxidized thioredoxin  (cytosol)
   Genes: WP_037259136.1

10. L methionine R oxide  H2O2
   Hydrogen peroxide + L-Methionine => H2O + L methionine R oxide  (cytosol)
   Genes: WP_037259136.1

11. L methionine S oxide reductase  H2O2
   Hydrogen peroxide + L-Methionine => H2O + L Methionine S oxide  (cytosol)
   Genes: WP_037259429.1

12. L methionine S oxide reductase  trdrd, EC 1.8.4.13, 1.8.4.14
   Reduced thioredoxin + L Methionine S oxide => H2O + L-Methionine + Oxidized thioredoxin  (cytosol)
   Genes: WP_037259429.1

Genes: WP_037263145.1, WP_037263523.1, WP_037256893.1, WP_037259274.1, WP_037259136.1, WP_037259429.1, WP_037263587.1, WP_037262947.1